MapMan bin: Phytohormone action > gibberellin > biosynthesis > gibberellin 20-oxidase
Species: Musa acuminata
Database: MapMan bin assignment (PLAZA 5.0)
Identifier: 11.6.1.5
Parent bin: Phytohormone action > gibberellin > biosynthesis

Genes assigned to this bin (8):
Ma04_g15900 Ma08_g15080 Ma08_g32850 Ma06_g27710 Ma02_g01570 Ma11_g10500 Ma00_g04460 Ma11_g17210
